Organism: Haliaeetus albicilla. Proteins placed by automatic annotation (unreviewed entries).

Member: gluconokinase (EC 2.7.1.12). Genes: Idnk (HALALB_R08687, A0A7K7NHU4)
  D-gluconate + ATP = 6-phospho-D-gluconate + ADP + H(+) [RHEA:19433]

Pathway: D-gluconate degradation (carbohydrate acid metabolism) in Haliaeetus albicilla.
